A KEGG organism pathway
Organism: Microbulbifer pacificus (Prokaryotes > Bacteria > other Gammaproteobacteria > Microbulbifer)
Derived from the reference map by orthology, which does not show that the pathway is active here.

Reaction sequence 1
1. 5-Phospho-alpha-D-ribose 1-diphosphate + L-Glutamine => 5-Phosphoribosylamine. 5-Phosphoribosylamine + Diphosphate + L-Glutamate <=> L-Glutamine + 5-Phospho-alpha-D-ribose 1-diphosphate + H2O (R01072, EC 2.4.2.14). Catalysed by amidophosphoribosyltransferase: purF (R5R33_04025).
2. 5-Phosphoribosylamine => 5'-Phosphoribosylglycinamide. ATP + 5-Phosphoribosylamine + Glycine <=> ADP + Orthophosphate + 5'-Phosphoribosylglycinamide (R04144, EC 6.3.4.13). Catalysed by phosphoribosylamine---glycine ligase: purD (R5R33_07425).
3. 5'-Phosphoribosylglycinamide => 5'-Phosphoribosyl-N-formylglycinamide. 10-Formyltetrahydrofolate + 5'-Phosphoribosylglycinamide <=> Tetrahydrofolate + 5'-Phosphoribosyl-N-formylglycinamide (R04325, EC 2.1.2.2). Catalysed by phosphoribosylglycinamide formyltransferase 1: purN (R5R33_15315).
4. 5'-Phosphoribosyl-N-formylglycinamide => 2-(Formamido)-N1-(5'-phosphoribosyl)acetamidine. ATP + 5'-Phosphoribosyl-N-formylglycinamide + L-Glutamine + H2O <=> ADP + Orthophosphate + 2-(Formamido)-N1-(5'-phosphoribosyl)acetamidine + L-Glutamate (R04463, EC 6.3.5.3). Catalysed by phosphoribosylformylglycinamidine synthase: purL (R5R33_15485).
5. 2-(Formamido)-N1-(5'-phosphoribosyl)acetamidine => Aminoimidazole ribotide. ATP + 2-(Formamido)-N1-(5'-phosphoribosyl)acetamidine <=> ADP + Orthophosphate + Aminoimidazole ribotide (R04208, EC 6.3.3.1). Catalysed by phosphoribosylformylglycinamidine cyclo-ligase: purM (R5R33_15320).
6. Aminoimidazole ribotide => 5-Carboxyamino-1-(5-phospho-D-ribosyl)imidazole. ATP + Aminoimidazole ribotide + HCO3- <=> ADP + Orthophosphate + 5-Carboxyamino-1-(5-phospho-D-ribosyl)imidazole (R07404, EC 6.3.4.18). Catalysed by 5-(carboxyamino)imidazole ribonucleotide synthase: R5R33_09345.
7. 5-Carboxyamino-1-(5-phospho-D-ribosyl)imidazole <=> 1-(5-Phospho-D-ribosyl)-5-amino-4-imidazolecarboxylate (R07405, EC 5.4.99.18). Catalysed by 5-(carboxyamino)imidazole ribonucleotide mutase: purE (R5R33_09350).
8. 1-(5-Phospho-D-ribosyl)-5-amino-4-imidazolecarboxylate <=> 1-(5'-Phosphoribosyl)-5-amino-4-(N-succinocarboxamide)-imidazole. ATP + 1-(5-Phospho-D-ribosyl)-5-amino-4-imidazolecarboxylate + L-Aspartate <=> ADP + Orthophosphate + 1-(5'-Phosphoribosyl)-5-amino-4-(N-succinocarboxamide)-imidazole (R04591, EC 6.3.2.6). Catalysed by phosphoribosylaminoimidazole-succinocarboxamide synthase: R5R33_05310.
9. 1-(5'-Phosphoribosyl)-5-amino-4-(N-succinocarboxamide)-imidazole <=> 1-(5'-Phosphoribosyl)-5-amino-4-imidazolecarboxamide. 1-(5'-Phosphoribosyl)-5-amino-4-(N-succinocarboxamide)-imidazole <=> Fumarate + 1-(5'-Phosphoribosyl)-5-amino-4-imidazolecarboxamide (R04559, EC 4.3.2.2). Catalysed by adenylosuccinate lyase: purB (R5R33_00555).
10. 1-(5'-Phosphoribosyl)-5-amino-4-imidazolecarboxamide => 1-(5'-Phosphoribosyl)-5-formamido-4-imidazolecarboxamide. 10-Formyltetrahydrofolate + 1-(5'-Phosphoribosyl)-5-amino-4-imidazolecarboxamide <=> Tetrahydrofolate + 1-(5'-Phosphoribosyl)-5-formamido-4-imidazolecarboxamide (R04560, EC 2.1.2.3). Catalysed by phosphoribosylaminoimidazolecarboxamide formyltransferase / IMP cyclohydrolase: purH (R5R33_07420).
11. 1-(5'-Phosphoribosyl)-5-formamido-4-imidazolecarboxamide <=> IMP. IMP + H2O <=> 1-(5'-Phosphoribosyl)-5-formamido-4-imidazolecarboxamide (R01127, EC 3.5.4.10). Catalysed by phosphoribosylaminoimidazolecarboxamide formyltransferase / IMP cyclohydrolase: purH.

Reaction sequence 2
1. IMP => Xanthosine 5'-phosphate. IMP + NAD+ + H2O <=> Xanthosine 5'-phosphate + NADH + H+ (R01130, EC 1.1.1.205). Catalysed by IMP dehydrogenase: guaB (R5R33_03740).
2. Xanthosine 5'-phosphate => GMP. ATP + Xanthosine 5'-phosphate + Ammonia <=> AMP + Diphosphate + GMP (R01230, EC 6.3.5.2). Catalysed by GMP synthase (glutamine-hydrolysing): guaA (R5R33_03735). Alternatively: ATP + Xanthosine 5'-phosphate + L-Glutamine + H2O <=> AMP + Diphosphate + GMP + L-Glutamate (R01231, EC 6.3.5.2). Catalysed by GMP synthase (glutamine-hydrolysing): guaA.
3. GMP <=> GDP. ATP + GMP <=> ADP + GDP (R00332, EC 2.7.4.8). Catalysed by guanylate kinase: gmk (R5R33_09940).
4. GDP <=> GTP. ATP + GDP <=> ADP + GTP (R00330, EC 2.7.4.6). Catalysed by nucleoside-diphosphate kinase: ndk (R5R33_04575).

Reaction sequence 3
1. IMP => N6-(1,2-Dicarboxyethyl)-AMP. GTP + IMP + L-Aspartate <=> GDP + Orthophosphate + N6-(1,2-Dicarboxyethyl)-AMP (R01135, EC 6.3.4.4). Catalysed by adenylosuccinate synthase: R5R33_08330.
2. N6-(1,2-Dicarboxyethyl)-AMP => AMP. N6-(1,2-Dicarboxyethyl)-AMP <=> Fumarate + AMP (R01083, EC 4.3.2.2). Catalysed by adenylosuccinate lyase: purB.
3. AMP <=> ADP. ATP + AMP <=> 2 ADP (R00127, EC 2.7.4.3). Catalysed by adenylate kinase: adk (R5R33_02590).
4. ADP <=> ATP. ATP + NDP <=> ADP + Nucleoside triphosphate (R00331, EC 2.7.4.6). Catalysed by nucleoside-diphosphate kinase: ndk.

Reaction sequence 4
1. ADP => dADP. dADP + Thioredoxin disulfide + H2O <=> Thioredoxin + ADP (R02017, EC 1.17.4.1). Catalysed by ribonucleoside-diphosphate reductase alpha chain: R5R33_04990, R5R33_04200; ribonucleoside-diphosphate reductase beta chain: R5R33_04205.
2. dADP <=> dATP. ATP + dADP <=> ADP + dATP (R01137, EC 2.7.4.6). Catalysed by nucleoside-diphosphate kinase: ndk.
3. New starting compound: GDP => dGDP. dGDP + Thioredoxin disulfide + H2O <=> GDP + Thioredoxin (R02019, EC 1.17.4.1). Catalysed by ribonucleoside-diphosphate reductase alpha chain: R5R33_04990, R5R33_04200; ribonucleoside-diphosphate reductase beta chain: R5R33_04205.
4. dGDP <=> dGTP. ATP + dGDP <=> ADP + dGTP (R01857, EC 2.7.4.6). Catalysed by nucleoside-diphosphate kinase: ndk.
5. New starting compound: CDP => dCDP. dCDP + Thioredoxin disulfide + H2O <=> Thioredoxin + CDP (R02024, EC 1.17.4.1). Catalysed by ribonucleoside-diphosphate reductase alpha chain: R5R33_04990, R5R33_04200; ribonucleoside-diphosphate reductase beta chain: R5R33_04205.
6. dCDP => dCTP. ATP + dCDP <=> ADP + dCTP (R02326, EC 2.7.4.6). Catalysed by nucleoside-diphosphate kinase: ndk.
7. New starting compound: UDP => dUDP. dUDP + Thioredoxin disulfide + H2O <=> Thioredoxin + UDP (R02018, EC 1.17.4.1). Catalysed by ribonucleoside-diphosphate reductase alpha chain: R5R33_04990, R5R33_04200; ribonucleoside-diphosphate reductase beta chain: R5R33_04205.
8. dUDP => dUTP. ATP + dUDP <=> ADP + dUTP (R02331, EC 2.7.4.6). Catalysed by nucleoside-diphosphate kinase: ndk.

Reaction sequence 5 (genes listed for only part of it)
1. AMP => IMP. Reaction R00181. No gene is listed for this step.
2. IMP => Inosine. IMP + H2O <=> Inosine + Orthophosphate (R01126, EC 3.1.3.5, 3.1.3.-). Catalysed by 5'-nucleotidase: R5R33_00680; GMP/IMP 5'-nucleotidase: yrfG (R5R33_10530).
3. From the substrate of step 1: AMP => Adenosine. AMP + H2O <=> Adenosine + Orthophosphate (R00183, EC 3.1.3.5). Catalysed by 5'-nucleotidase: R5R33_00680.
4. Adenosine => Inosine. Adenosine + H2O <=> Inosine + Ammonia (R01560, EC 3.5.4.4). Catalysed by purine-nucleoside/S-methyl-5'-thioadenosine phosphorylase / adenosine deaminase: pgeF (R5R33_05980).
5. Inosine <=> Hypoxanthine. Inosine + Orthophosphate <=> Hypoxanthine + alpha-D-Ribose 1-phosphate (R01863, EC 2.4.2.1). Catalysed by purine-nucleoside/S-methyl-5'-thioadenosine phosphorylase / adenosine deaminase: pgeF.
6. Hypoxanthine => Xanthine. Reaction R01768 or R01769. No gene is listed for this step.
7. Xanthine => Urate. Reaction R02103 or R02107. No gene is listed for this step.

Reaction sequence 6 (genes listed for only part of it)
1. GMP => Guanosine. GMP + H2O <=> Guanosine + Orthophosphate (R01227, EC 3.1.3.5, 3.1.3.-). Catalysed by 5'-nucleotidase: R5R33_00680; GMP/IMP 5'-nucleotidase: yrfG.
2. Guanosine <=> Guanine. Guanosine + Orthophosphate <=> Guanine + alpha-D-Ribose 1-phosphate (R02147, EC 2.4.2.1). Catalysed by purine-nucleoside/S-methyl-5'-thioadenosine phosphorylase / adenosine deaminase: pgeF.
3. Guanine => Xanthine. Reaction R01676. No gene is listed for this step.
4. Xanthine => Urate. Reaction R02103 or R02107. No gene is listed for this step.

Further reactions
* D-Ribose 5-phosphate => 5-Phospho-alpha-D-ribose 1-diphosphate. ATP + D-Ribose 5-phosphate <=> AMP + 5-Phospho-alpha-D-ribose 1-diphosphate (R01049, EC 2.7.6.1). Catalysed by ribose-phosphate pyrophosphokinase: R5R33_04995, R5R33_14255, R5R33_15230.
* AMP => Adenine. AMP + H2O <=> Adenine + D-Ribose 5-phosphate (R00182, EC 3.2.2.4). Catalysed by pyrimidine/purine-5'-nucleotide nucleosidase: ppnN (R5R33_16210).
* dAMP <=> dADP. ATP + dAMP <=> ADP + dADP (R01547, EC 2.7.4.3). Catalysed by adenylate kinase: adk.
* dAMP <=> Deoxyadenosine. dAMP + H2O <=> Deoxyadenosine + Orthophosphate (R02088, EC 3.1.3.5). Catalysed by 5'-nucleotidase: R5R33_00680.
* Adenosine <=> Adenine. Adenosine + Orthophosphate <=> Adenine + alpha-D-Ribose 1-phosphate (R01561, EC 2.4.2.1). Catalysed by purine-nucleoside/S-methyl-5'-thioadenosine phosphorylase / adenosine deaminase: pgeF.
* Xanthosine 5'-phosphate => Xanthosine. Xanthosine 5'-phosphate + H2O <=> Xanthosine + Orthophosphate (R02719, EC 3.1.3.5). Catalysed by 5'-nucleotidase: R5R33_00680.
* P1,P4-Bis(5'-adenosyl)tetraphosphate => ADP. P1,P4-Bis(5'-adenosyl)tetraphosphate + H2O <=> 2 ADP (R00125, EC 3.6.1.41). Catalysed by bis(5'-nucleosyl)-tetraphosphatase (symmetrical): R5R33_07520.
* ATP => AMP. ATP + H2O <=> AMP + Diphosphate (R00087, EC 3.6.1.9). Catalysed by nucleoside triphosphate diphosphatase: mazG (R5R33_02595).
* ATP => 3',5'-Cyclic AMP. ATP <=> 3',5'-Cyclic AMP + Diphosphate (R00089, EC 4.6.1.1). Catalysed by adenylate cyclase: R5R33_03710, R5R33_02800.
* 3',5'-Cyclic AMP => AMP. 3',5'-Cyclic AMP + H2O <=> AMP (R00191, EC 3.1.4.53). Catalysed by 3',5'-cyclic-AMP phosphodiesterase: R5R33_12205.
* dGTP => dGMP. dGTP + H2O <=> dGMP + Diphosphate (R01855, EC 3.6.1.-). Catalysed by XTP/dITP diphosphohydrolase: rdgB (R5R33_08590).
* dGMP <=> Deoxyguanosine. dGMP + H2O <=> Deoxyguanosine + Orthophosphate (R01968, EC 3.1.3.5). Catalysed by 5'-nucleotidase: R5R33_00680.
* dGMP <=> dGDP. ATP + dGMP <=> ADP + dGDP (R02090, EC 2.7.4.8). Catalysed by guanylate kinase: gmk.
* N6-Succino-2-amino-2'-deoxyadenylate => dZMP. N6-Succino-2-amino-2'-deoxyadenylate <=> dZMP + Fumarate (R12851, EC 4.3.2.2). Catalysed by adenylosuccinate lyase: purB.
* dZMP => dZDP. dZMP + ATP <=> dZDP + ADP (R12852, EC 2.7.4.8). Catalysed by guanylate kinase: gmk.
* dZDP => dZTP. dZDP + ATP <=> dZTP + ADP (R12853, EC 2.7.4.6). Catalysed by nucleoside-diphosphate kinase: ndk.
* GTP => GMP. GTP + H2O <=> GMP + Diphosphate (R00426, EC 3.6.1.9). Catalysed by nucleoside triphosphate diphosphatase: mazG.
* GTP => Guanosine 3'-diphosphate 5'-triphosphate. ATP + GTP <=> AMP + Guanosine 3'-diphosphate 5'-triphosphate (R00429, EC 2.7.6.5). Catalysed by GTP pyrophosphokinase: relA (R5R33_02600); GTP diphosphokinase / guanosine-3',5'-bis(diphosphate) 3'-diphosphatase: spoT (R5R33_09930).
* Guanosine 3'-diphosphate 5'-triphosphate <=> Guanosine 3',5'-bis(diphosphate). Guanosine 3'-diphosphate 5'-triphosphate + H2O <=> Guanosine 3',5'-bis(diphosphate) + Orthophosphate (R03409, EC 3.6.1.11, 3.6.1.40). Catalysed by exopolyphosphatase / guanosine-5'-triphosphate,3'-diphosphate pyrophosphatase: R5R33_06620.
* Guanosine 3',5'-bis(diphosphate) <=> GDP. Guanosine 3',5'-bis(diphosphate) + H2O <=> GDP + Diphosphate (R00336, EC 3.1.7.2). Catalysed by GTP diphosphokinase / guanosine-3',5'-bis(diphosphate) 3'-diphosphatase: spoT.
* GTP => 3',5'-Cyclic GMP. GTP <=> 3',5'-Cyclic GMP + Diphosphate (R00434, EC 4.6.1.1). Catalysed by adenylate cyclase: R5R33_03710, R5R33_02800.
* IDP <=> ITP. ATP + IDP <=> ADP + ITP (R00722, EC 2.7.4.6). Catalysed by nucleoside-diphosphate kinase: ndk.
* ITP => IMP. ITP + H2O <=> IMP + Diphosphate (R00720, EC 3.6.1.66). Catalysed by XTP/dITP diphosphohydrolase: rdgB; nucleoside triphosphate diphosphatase: mazG.
* ADP-ribose => D-Ribose 5-phosphate. ADP-ribose + H2O <=> AMP + D-Ribose 5-phosphate (R01054, EC 3.6.1.13, 3.6.1.-). Catalysed by ADP-ribose diphosphatase: R5R33_12195.
* alpha-D-Ribose 1-phosphate <=> D-Ribose 5-phosphate (R01057, EC 5.4.2.2). Catalysed by phosphomannomutase / phosphoglucomutase: R5R33_10005.
* XTP => Xanthosine 5'-phosphate. XTP + H2O <=> Xanthosine 5'-phosphate + Diphosphate (R02720, EC 3.6.1.66). Catalysed by XTP/dITP diphosphohydrolase: rdgB.
* dIDP <=> dITP. ATP + dIDP <=> ADP + dITP (R03530, EC 2.7.4.6). Catalysed by nucleoside-diphosphate kinase: ndk.
* dITP => 2'-Deoxyinosine 5'-phosphate. dITP + H2O <=> 2'-Deoxyinosine 5'-phosphate + Diphosphate (R03531, EC 3.6.1.66). Catalysed by XTP/dITP diphosphohydrolase: rdgB.
* Sulfate => Adenylyl sulfate. ATP + Sulfate <=> Diphosphate + Adenylyl sulfate (R00529, EC 2.7.7.4). Catalysed by sulfate adenylyltransferase: sat (R5R33_04860).
* Adenylyl sulfate => 3'-Phosphoadenylyl sulfate. ATP + Adenylyl sulfate <=> ADP + 3'-Phosphoadenylyl sulfate (R00509, EC 2.7.1.25). Catalysed by adenylylsulfate kinase: cysC (R5R33_17085).

The pathway described above: Purine metabolism - Microbulbifer pacificus
KEGG pathway mpaf00230
Class: Metabolism > Nucleotide metabolism

Modules complete in this genome
* De novo purine biosynthesis, PRPP + glutamine => IMP (M00048)
* Adenine ribonucleotide biosynthesis, IMP => ADP,ATP (M00049)
* Guanine ribonucleotide biosynthesis, IMP => GDP,GTP (M00050)
* Deoxyribonucleotide biosynthesis, ADP/GDP/CDP/UDP => dATP/dGTP/dCTP/dUTP (M00053)
* PRPP biosynthesis, ribose-5P => PRPP (M00005)
